Protein glycosylation in Geomonas limicola

Class: Protein modification. Proteins placed by automatic annotation (unreviewed entries).

Other members. Genes: GMLC_20760 (A0A6V8N9L3), ogt_6 (GMLC_40240, A0A6V8NCU9)
